L-threonine biosynthesis in Georgenia subflava

Class: Amino-acid biosynthesis. Proteins placed by automatic annotation (unreviewed entries).

Sub-pathway: L-threonine from L-aspartate
Step 1 of 5: aspartate kinase (EC 2.7.2.4). Genes: GB881_09980 (A0A6N7EGW1)
  L-aspartate + ATP = 4-phospho-L-aspartate + ADP [RHEA:23776]
Step 2 of 5: aspartate-semialdehyde dehydrogenase (EC 1.2.1.11). Genes: asd (GB881_09985, A0A6N7EH46)
  L-aspartate 4-semialdehyde + phosphate + NADP(+) = 4-phospho-L-aspartate + NADPH + H(+) [RHEA:24284]
Step 3 of 5: homoserine dehydrogenase (EC 1.1.1.3). Genes: GB881_19130 (A0A6N7ENT1)
  L-homoserine + NAD(+) = L-aspartate 4-semialdehyde + NADH + H(+) [RHEA:15757]
  L-homoserine + NADP(+) = L-aspartate 4-semialdehyde + NADPH + H(+) [RHEA:15761]
Step 4 of 5: homoserine kinase (EC 2.7.1.39). Genes: thrB (GB881_19140, A0A6N7EPT1)
  L-homoserine + ATP = O-phospho-L-homoserine + ADP + H(+) [RHEA:13985]
Step 5 of 5: threonine synthase (EC 4.2.3.1). Genes: GB881_19135 (A0A6N7EL55)
  O-phospho-L-homoserine + H2O = L-threonine + phosphate [RHEA:10840]
